D-alanine biosynthesis in Senegalimassilia faecalis

Class: Amino-acid biosynthesis. Proteins placed by automatic annotation (unreviewed entries).

Sub-pathway: D-alanine from L-alanine
Step 1 of 1: alanine racemase (EC 5.1.1.1). Genes: alr (ET524_09145, A0A4Q2K4U6)
  L-alanine = D-alanine [RHEA:20249]
